# RNA degradation - Pseudodesulfovibrio portus
KEGG pathway ppor03018
Organism: Pseudodesulfovibrio portus (Prokaryotes > Bacteria > Thermodesulfobacteriota > Pseudodesulfovibrio)
Projected from a reference pathway through KEGG orthologs, so not all of it need apply to this organism.
Class: Genetic Information Processing > Folding, sorting and degradation

The correct processing, quality control and turnover of cellular RNA molecules are critical to many aspects in the expression of genetic information. In eukaryotes, two major pathways of mRNA decay exist and both pathways are initiated by poly(A) shortening of the mRNA. In the 5' to 3' pathway, this is followed by decapping which then permits the 5' to 3' exonucleolytic degradation of transcripts. In the 3' to 5' pathway, the exosome, a large multisubunit complex, plays a key role. The exosome exists in archaeal cells, too. In bacteria, endoribonuclease E, a key enzyme involved in RNA decay and processing, organizes a protein complex called degradosome. RNase E or R interacts with the phosphate-dependent exoribonuclease polynucleotide phosphorylase, DEAD-box helicases, and additional factors in the RNA-degrading complex.

[Genes]
- JCM14722_15040: ribonuclease [K08300; EC 3.1.26.12]
- eno (JCM14722_19280): enolase [K01689; EC 4.2.1.11]
- pnp (JCM14722_29420): polyribonucleotide nucleotidyltransferase [K00962; EC 2.7.7.8]
- rhlE-2 (JCM14722_25690): ATP-dependent RNA helicase RhlE [K11927; EC 5.6.2.7]
- rnr (JCM14722_11880): ribonuclease R [K12573; EC 3.1.13.1]
- JCM14722_08950: DEAD/DEAH box helicase [K05592; EC 5.6.2.7]
- recQ (JCM14722_20370): ATP-dependent DNA helicase RecQ [K03654; EC 5.6.2.4]
- rho (JCM14722_26070): transcription termination factor Rho [K03628]
- rny (JCM14722_21110): ribonuclease Y [K18682; EC 3.1.-.-]
- rnj (JCM14722_29190): ribonuclease J [K12574; EC 3.1.-.-]
- JCM14722_09430: MBL fold hydrolase [K12574; EC 3.1.-.-]
- pfkA_1 (JCM14722_15810): ATP-dependent 6-phosphofructokinase [K00850; EC 2.7.1.11]
- pfkA_2 (JCM14722_18020): ATP-dependent 6-phosphofructokinase [K00850; EC 2.7.1.11]
- dnaK (JCM14722_27750): chaperone protein DnaK [K04043]
- groL_1 (JCM14722_23350): 60 kDa chaperonin [K04077; EC 5.6.1.7]
- groL_2 (JCM14722_26570): 60 kDa chaperonin [K04077; EC 5.6.1.7]
- JCM14722_22670: HD family phosphohydrolase [K00970; EC 2.7.7.19]
